Tetrahydrofolate interconversion in Terrilactibacillus tamarindi

Class: One-carbon metabolism. Proteins placed by automatic annotation (unreviewed entries).

Member: glycine hydroxymethyltransferase (EC 2.1.2.1). Genes: glyA (GMB86_03055, A0A6N8CPE8)
  (6R)-5,10-methylene-5,6,7,8-tetrahydrofolate + glycine + H2O = (6S)-5,6,7,8-tetrahydrofolate + L-serine [RHEA:15481]
Member: formate--tetrahydrofolate ligase (EC 6.3.4.3). Genes: fhs (GMB86_13995, A0A6N8CSD1)
  (6S)-5,6,7,8-tetrahydrofolate + formate + ATP = (6R)-10-formyltetrahydrofolate + ADP + phosphate [RHEA:20221]
Member: methylenetetrahydrofolate dehydrogenase (NADP(+)) (EC 1.5.1.5); methenyltetrahydrofolate cyclohydrolase (EC 3.5.4.9). Genes: folD (GMB86_11790, A0A6N8CSP9)
  (6R)-5,10-methylene-5,6,7,8-tetrahydrofolate + NADP(+) = (6R)-5,10-methenyltetrahydrofolate + NADPH [RHEA:22812]
  (6R)-5,10-methenyltetrahydrofolate + H2O = (6R)-10-formyltetrahydrofolate + H(+) [RHEA:23700]
Other members. Genes: GMB86_14580 (A0A6N8CSR0)
